Folate biosynthesis - Anoxybacterium hadale
KEGG pathway ahad00790
Organism: Anoxybacterium hadale (Prokaryotes > Bacteria > Clostridia > Anoxybacterium)
Derived from the reference map by orthology, which does not show that the pathway is active here.
Only part of this genome's gene assignments is listed here.
Class: Metabolism > Metabolism of cofactors and vitamins

[Reactions]
* 7-Cyano-7-carbaguanine => 7-Aminomethyl-7-carbaguanine. 7-Aminomethyl-7-carbaguanine + 2 NADP+ <=> 7-Cyano-7-carbaguanine + 2 NADPH + 2 H+ (R07605, EC 1.7.1.13). Catalysed by 7-cyano-7-deazaguanine reductase: queF (FRZ06_07885).
* GTP => (8S)-3',8-Cyclo-7,8-dihydroguanosine 5'-triphosphate. GTP + S-Adenosyl-L-methionine + Reduced acceptor <=> (8S)-3',8-Cyclo-7,8-dihydroguanosine 5'-triphosphate + 5'-Deoxyadenosine + L-Methionine + Acceptor (R09394, EC 4.1.99.22). Catalysed by GTP 3',8-cyclase: moaA (FRZ06_20905).
* (8S)-3',8-Cyclo-7,8-dihydroguanosine 5'-triphosphate => Precursor Z. (8S)-3',8-Cyclo-7,8-dihydroguanosine 5'-triphosphate + H2O <=> Precursor Z + Diphosphate (R11372, EC 4.6.1.17). Catalysed by cyclic pyranopterin monophosphate synthase: moaC (FRZ06_20910).
